Clusters of the STRING functional association network
Organism: Trypanosoma theileri

MAPK cascade, and Peroxidase: TM35_000481320, TM35_000371100, TM35_000301590, TM35_000231090, TM35_000142050, TM35_000052140, TM35_000024630
Mixed, incl. EGF-like domain, and ATF6 (ATF6-alpha) activates chaperones: TM35_001121010, TM35_001121080, TM35_000661030, TM35_000381540, TM35_000331500, TM35_000321180, TM35_000301310, TM35_000291780, TM35_000301300, TM35_000251200, TM35_000251620, TM35_000241420, TM35_000241840, TM35_000242190, TM35_000202450, TM35_000142880, TM35_000092800, TM35_000053560, TM35_000013540
Mixed, incl. EGF-like domain, and ATF6 (ATF6-alpha) activates chaperones: TM35_001121010, TM35_001121080, TM35_000661030, TM35_000381540, TM35_000331500, TM35_000301310, TM35_000301300, TM35_000251620, TM35_000241840, TM35_000242190, TM35_000202450, TM35_000092800
Mixed, incl. Subtilase family, and Cilia- and flagella-associated protein 206: TM35_001121010, TM35_000301300, TM35_000241840, TM35_000242190, TM35_000202450, TM35_000092800
Mixed, incl. Serine-type endopeptidase activity, and IGP family C-type lectin domain: TM35_001471000, TM35_001271000, TM35_001041000, TM35_000941070, TM35_001081000, TM35_000641260, TM35_001021070, TM35_000671140, TM35_000541010, TM35_000551000, TM35_000561260, TM35_000471310, TM35_000441000, TM35_000431400, TM35_000511110, TM35_000401420, TM35_000391380, TM35_000401440, TM35_000451570, TM35_000401450, TM35_000431380, TM35_000351850, TM35_000332380, TM35_000321160, TM35_000312230, TM35_000301010, TM35_000271170, TM35_000282160, TM35_000232260, TM35_000242430, TM35_000211620, TM35_000191690, TM35_000171830, TM35_000161010, TM35_000131910, TM35_000111480, TM35_000113600, TM35_000101040, TM35_000101060, TM35_000101070, TM35_000082030, TM35_000082590, TM35_000063150, TM35_000063850, TM35_000054310, TM35_000054240, TM35_000052990, TM35_000041050, TM35_000042360, TM35_000054690, TM35_000053260, TM35_000041340, TM35_000017350, TM35_000015570
Mixed, incl. Serine-type endopeptidase activity, and IGP family C-type lectin domain: TM35_001471000, TM35_001271000, TM35_001041000, TM35_000941070, TM35_001081000, TM35_000641260, TM35_001021070, TM35_000671140, TM35_000541010, TM35_000551000, TM35_000561260, TM35_000471310, TM35_000441000, TM35_000431400, TM35_000511110, TM35_000401420, TM35_000391380, TM35_000401440, TM35_000451570, TM35_000401450, TM35_000351850, TM35_000321160, TM35_000312230, TM35_000301010, TM35_000271170, TM35_000282160, TM35_000232260, TM35_000242430, TM35_000211620, TM35_000191690, TM35_000171830, TM35_000161010, TM35_000131910, TM35_000113600, TM35_000101060, TM35_000101070, TM35_000082030, TM35_000082590, TM35_000063150, TM35_000063850, TM35_000054310, TM35_000054240, TM35_000052990, TM35_000041050, TM35_000054690, TM35_000053260, TM35_000041340, TM35_000015570
Mixed, incl. Serine-type endopeptidase activity, and Protein deglutamylation: TM35_001471000, TM35_001271000, TM35_001041000, TM35_001081000, TM35_000641260, TM35_001021070, TM35_000671140, TM35_000541010, TM35_000551000, TM35_000561260, TM35_000471310, TM35_000441000, TM35_000431400, TM35_000511110, TM35_000401420, TM35_000391380, TM35_000451570, TM35_000401450, TM35_000321160, TM35_000312230, TM35_000271170, TM35_000282160, TM35_000232260, TM35_000242430, TM35_000211620, TM35_000191690, TM35_000171830, TM35_000161010, TM35_000131910, TM35_000113600, TM35_000101060, TM35_000101070, TM35_000082030, TM35_000082590, TM35_000063150, TM35_000063850, TM35_000054240, TM35_000052990, TM35_000041050, TM35_000054690, TM35_000041340, TM35_000015570
Mixed, incl. Serine-type endopeptidase activity, and Protein deglutamylation: TM35_001471000, TM35_001271000, TM35_001041000, TM35_001081000, TM35_000641260, TM35_001021070, TM35_000671140, TM35_000551000, TM35_000561260, TM35_000471310, TM35_000441000, TM35_000431400, TM35_000511110, TM35_000401420, TM35_000391380, TM35_000451570, TM35_000321160, TM35_000312230, TM35_000271170, TM35_000242430, TM35_000211620, TM35_000191690, TM35_000171830, TM35_000161010, TM35_000131910, TM35_000113600, TM35_000101060, TM35_000101070, TM35_000082590, TM35_000063850, TM35_000054240, TM35_000052990, TM35_000041050, TM35_000054690, TM35_000041340, TM35_000015570
Mixed, incl. Serine-type endopeptidase activity, and Protein deglutamylation: TM35_001471000, TM35_001041000, TM35_001081000, TM35_000641260, TM35_001021070, TM35_000671140, TM35_000551000, TM35_000561260, TM35_000471310, TM35_000441000, TM35_000511110, TM35_000401420, TM35_000391380, TM35_000451570, TM35_000312230, TM35_000271170, TM35_000242430, TM35_000211620, TM35_000191690, TM35_000171830, TM35_000161010, TM35_000131910, TM35_000113600, TM35_000101070, TM35_000082590, TM35_000063850, TM35_000054240, TM35_000041050, TM35_000054690, TM35_000015570
Mixed, incl. Serine-type endopeptidase activity, and Protein deglutamylation: TM35_001471000, TM35_001041000, TM35_001081000, TM35_000641260, TM35_001021070, TM35_000671140, TM35_000551000, TM35_000561260, TM35_000471310, TM35_000441000, TM35_000511110, TM35_000401420, TM35_000451570, TM35_000312230, TM35_000271170, TM35_000242430, TM35_000191690, TM35_000171830, TM35_000131910, TM35_000082590, TM35_000063850, TM35_000054240, TM35_000041050, TM35_000015570
Serine-type endopeptidase activity, and Protein deglutamylation: TM35_001471000, TM35_001041000, TM35_001081000, TM35_000641260, TM35_001021070, TM35_000671140, TM35_000551000, TM35_000511110, TM35_000401420, TM35_000451570, TM35_000312230, TM35_000271170, TM35_000242430, TM35_000191690, TM35_000171830, TM35_000131910, TM35_000082590, TM35_000063850, TM35_000015570
Serine-type endopeptidase activity, and Protein of unknown function DUF4586: TM35_001041000, TM35_001081000, TM35_000641260, TM35_001021070, TM35_000511110, TM35_000401420, TM35_000451570, TM35_000312230, TM35_000271170, TM35_000242430, TM35_000191690, TM35_000171830, TM35_000131910
Mixed, incl. Protein of unknown function DUF4586, and Serine-type endopeptidase inhibitor activity: TM35_001081000, TM35_001021070, TM35_000511110, TM35_000312230, TM35_000271170, TM35_000242430, TM35_000191690
Glycosyl hydrolase family 3 N terminal domain, and Immunoglobulin-like fold: TM35_000761140, TM35_000381040, TM35_000302560, TM35_000302550, TM35_000232200
Mostly uncharacterized, incl. Trichohyalin-plectin-homology domain, and Domain present in phytochromes and cGMP-specific phosphodiesterases.: TM35_001021050, TM35_000741070, TM35_000501420, TM35_000361550, TM35_000381180, TM35_000292500, TM35_000281540, TM35_000252350, TM35_000222670, TM35_000141480, TM35_000142250, TM35_000153140, TM35_000131180, TM35_000091120, TM35_000091310, TM35_000063200, TM35_000051840, TM35_000051850
Mostly uncharacterized, incl. Domain present in phytochromes and cGMP-specific phosphodiesterases., and Lipoprotein: TM35_001021050, TM35_000381180, TM35_000252350, TM35_000222670, TM35_000141480, TM35_000142250, TM35_000153140, TM35_000091120, TM35_000091310, TM35_000063200, TM35_000051840, TM35_000051850
Mixed, incl. Domain present in phytochromes and cGMP-specific phosphodiesterases., and Lipoprotein: TM35_000141480, TM35_000153140, TM35_000091310, TM35_000063200, TM35_000051840, TM35_000051850
Reverse transcriptase (RNA-dependent DNA polymerase), and Formin, FH2 domain: TM35_000651100, TM35_000441090, TM35_000401460, TM35_000301020, TM35_000242750, TM35_000201660, TM35_000222080, TM35_000141560, TM35_000142260, TM35_000132600, TM35_000132020, TM35_000121900, TM35_000102890, TM35_000102580, TM35_000062690, TM35_000063010, TM35_000063090, TM35_000062760, TM35_000017360
Reverse transcriptase (RNA-dependent DNA polymerase), and Formin, FH2 domain: TM35_000651100, TM35_000242750, TM35_000201660, TM35_000222080, TM35_000141560, TM35_000142260, TM35_000132600, TM35_000132020, TM35_000121900, TM35_000102890, TM35_000062690, TM35_000063090, TM35_000017360
Reverse transcriptase (RNA-dependent DNA polymerase), and Short calmodulin-binding motif containing conserved Ile and Gln residues.: TM35_000651100, TM35_000242750, TM35_000222080, TM35_000141560, TM35_000142260, TM35_000132020, TM35_000063090
Mixed, incl. Taxilin family, and Trichohyalin-plectin-homology domain: TM35_000971030, TM35_001201070, TM35_000342300, TM35_000351030, TM35_000251720, TM35_000241960, TM35_000241980, TM35_000071420, TM35_000071650, TM35_000063190
Mixed, incl. Taxilin family: TM35_000342300, TM35_000241960, TM35_000241980, TM35_000071420, TM35_000063190
Actin binding, and Actin family: TM35_000431540, TM35_000421620, TM35_000391200, TM35_000351080, TM35_000351510, TM35_000371130, TM35_000321890, TM35_000351730, TM35_000301920, TM35_000291440, TM35_000301400, TM35_000251170, TM35_000252100, TM35_000171030, TM35_000211640, TM35_000191600, TM35_000181480, TM35_000182490, TM35_000173190, TM35_000181560, TM35_000182560, TM35_000141130, TM35_000131560, TM35_000091550, TM35_000093360, TM35_000081210, TM35_000082410, TM35_000074400, TM35_000061770, TM35_000072440, TM35_000064060, TM35_000051650, TM35_000051660, TM35_000031440, TM35_000034380, TM35_000025300, TM35_000012880, TM35_000014480, TM35_000014980, TM35_000016650
Actin cytoskeleton, and Actin family: TM35_000431540, TM35_000391200, TM35_000351080, TM35_000351510, TM35_000321890, TM35_000301920, TM35_000291440, TM35_000301400, TM35_000252100, TM35_000182490, TM35_000182560, TM35_000141130, TM35_000091550, TM35_000093360, TM35_000081210, TM35_000082410, TM35_000074400, TM35_000061770, TM35_000072440, TM35_000064060, TM35_000031440, TM35_000034380, TM35_000025300, TM35_000012880, TM35_000014980, TM35_000016650
Fcgamma receptor (FCGR) dependent phagocytosis, and Actin family: TM35_000391200, TM35_000351080, TM35_000351510, TM35_000321890, TM35_000252100, TM35_000182490, TM35_000182560, TM35_000091550, TM35_000093360, TM35_000081210, TM35_000082410, TM35_000072440, TM35_000064060, TM35_000031440, TM35_000034380, TM35_000025300, TM35_000012880, TM35_000014980, TM35_000016650
RHO GTPases Activate WASPs and WAVEs, and Actin family: TM35_000391200, TM35_000351510, TM35_000252100, TM35_000182490, TM35_000182560, TM35_000082410, TM35_000064060, TM35_000031440, TM35_000034380, TM35_000025300, TM35_000012880, TM35_000016650
Actin nucleation: TM35_000391200, TM35_000252100, TM35_000182560, TM35_000082410, TM35_000031440, TM35_000034380, TM35_000025300
Actin filament depolymerization, and CARP motif: TM35_000351080, TM35_000091550, TM35_000093360, TM35_000081210, TM35_000072440, TM35_000014980
Actin capping, and Dynactin complex: TM35_000301920, TM35_000301400, TM35_000141130, TM35_000074400, TM35_000061770
Mixed, incl. Beta-catenin independent WNT signaling, and Outer dynein arm-docking complex subunit 3: TM35_000421620, TM35_000371130, TM35_000351730, TM35_000251170, TM35_000211640, TM35_000173190, TM35_000181560, TM35_000131560, TM35_000051650, TM35_000051660
Mixed, incl. Formin, FH2 domain, and Actin monomer binding: TM35_000371130, TM35_000211640, TM35_000173190, TM35_000131560, TM35_000051650
Dynein complex: TM35_002251020, TM35_000441130, TM35_000431690, TM35_000401800, TM35_000331410, TM35_000301150, TM35_000311250, TM35_000261430, TM35_000271430, TM35_000241220, TM35_000231830, TM35_000222170, TM35_000211870, TM35_000192190, TM35_000172580, TM35_000131480, TM35_000112400, TM35_000112810, TM35_000082260, TM35_000091100, TM35_000052040, TM35_000053530, TM35_000043930, TM35_000031940, TM35_000034170, TM35_000034480, TM35_000021920, TM35_000021900, TM35_000021910, TM35_000022740, TM35_000034930, TM35_000025140, TM35_000013440, TM35_000017040
Dynein complex: TM35_002251020, TM35_000441130, TM35_000431690, TM35_000401800, TM35_000331410, TM35_000301150, TM35_000271430, TM35_000241220, TM35_000231830, TM35_000222170, TM35_000211870, TM35_000192190, TM35_000172580, TM35_000131480, TM35_000112400, TM35_000112810, TM35_000082260, TM35_000091100, TM35_000052040, TM35_000053530, TM35_000043930, TM35_000031940, TM35_000034170, TM35_000034480, TM35_000022740, TM35_000034930, TM35_000025140, TM35_000013440, TM35_000017040
Dynein complex: TM35_002251020, TM35_000441130, TM35_000431690, TM35_000401800, TM35_000331410, TM35_000301150, TM35_000241220, TM35_000231830, TM35_000222170, TM35_000172580, TM35_000131480, TM35_000112400, TM35_000112810, TM35_000082260, TM35_000091100, TM35_000053530, TM35_000043930, TM35_000031940, TM35_000034170, TM35_000034480, TM35_000022740, TM35_000034930, TM35_000025140, TM35_000013440
Dynein complex: TM35_002251020, TM35_000441130, TM35_000431690, TM35_000331410, TM35_000301150, TM35_000231830, TM35_000222170, TM35_000112400, TM35_000112810, TM35_000082260, TM35_000091100, TM35_000053530, TM35_000043930, TM35_000031940, TM35_000034170, TM35_000034480, TM35_000022740, TM35_000034930, TM35_000025140
Cytoplasmic dynein complex, and Dynein light chain type 1: TM35_002251020, TM35_000441130, TM35_000301150, TM35_000222170, TM35_000112400, TM35_000082260, TM35_000053530, TM35_000043930, TM35_000031940, TM35_000034170, TM35_000034480, TM35_000022740, TM35_000025140
Cytoplasmic dynein complex: TM35_000441130, TM35_000301150, TM35_000222170, TM35_000112400, TM35_000082260, TM35_000043930, TM35_000034170, TM35_000034480
Calcineurin-like phosphoesterase domain, ApaH type, and Protein phosphatase regulator activity: TM35_000441320, TM35_000431700, TM35_000431460, TM35_000401720, TM35_000441760, TM35_000431770, TM35_000371060, TM35_000381840, TM35_000332140, TM35_000332070, TM35_000311950, TM35_000271740, TM35_000232630, TM35_000241490, TM35_000221970, TM35_000212200, TM35_000191510, TM35_000192750, TM35_000192620, TM35_000201980, TM35_000171860, TM35_000172760, TM35_000182170, TM35_000151290, TM35_000142290, TM35_000162080, TM35_000142690, TM35_000112750, TM35_000091570, TM35_000091480, TM35_000093120, TM35_000082250, TM35_000083210, TM35_000072710, TM35_000071130, TM35_000071530, TM35_000061460, TM35_000063490, TM35_000074540, TM35_000043570, TM35_000034100, TM35_000022910, TM35_000021690, TM35_000012610, TM35_000013710, TM35_000025390, TM35_000013680, TM35_000015050, TM35_000015540, TM35_000013660, TM35_000013670, TM35_000017070
Cyclin A/B1/B2 associated events during G2/M transition, and Protein phosphatase 2A homologues, catalytic domain.: TM35_000441320, TM35_000431700, TM35_000401720, TM35_000431770, TM35_000371060, TM35_000332140, TM35_000332070, TM35_000311950, TM35_000232630, TM35_000241490, TM35_000221970, TM35_000192750, TM35_000201980, TM35_000171860, TM35_000172760, TM35_000182170, TM35_000142290, TM35_000162080, TM35_000091570, TM35_000093120, TM35_000082250, TM35_000083210, TM35_000061460, TM35_000063490, TM35_000043570, TM35_000034100, TM35_000022910, TM35_000021690, TM35_000025390, TM35_000015050, TM35_000013670, TM35_000017070
Cyclin A/B1/B2 associated events during G2/M transition, and Protein phosphatase 2A homologues, catalytic domain.: TM35_000441320, TM35_000431700, TM35_000401720, TM35_000431770, TM35_000371060, TM35_000332140, TM35_000332070, TM35_000311950, TM35_000232630, TM35_000241490, TM35_000192750, TM35_000201980, TM35_000171860, TM35_000172760, TM35_000182170, TM35_000142290, TM35_000091570, TM35_000093120, TM35_000082250, TM35_000083210, TM35_000061460, TM35_000063490, TM35_000043570, TM35_000034100, TM35_000021690, TM35_000025390, TM35_000017070
